Organism: Tsukamurella conjunctivitidis. Proteins placed by automatic annotation (unreviewed entries).

Sub-pathway: D-glyceraldehyde 3-phosphate and beta-D-fructose 6-phosphate from D-ribose 5-phosphate and D-xylulose 5-phosphate (non-oxidative stage)
Step 2 of 3: transaldolase (EC 2.2.1.2). Genes: tal (FK530_07150, A0A5C5S4C1)
  D-sedoheptulose 7-phosphate + D-glyceraldehyde 3-phosphate = D-erythrose 4-phosphate + beta-D-fructose 6-phosphate [RHEA:17053]

Sub-pathway: D-ribulose 5-phosphate from D-glucose 6-phosphate (oxidative stage)
Step 1 of 3: glucose-6-phosphate dehydrogenase (NADP(+)) (EC 1.1.1.49); glucose-6-phosphate dehydrogenase [NAD(P)(+)] (EC 1.1.1.363). Genes: zwf (FK530_19625, A0A5C5RXI1), zwf (FK530_07155, A0A5C5S1L3)
  D-glucose 6-phosphate + NADP(+) = 6-phospho-D-glucono-1,5-lactone + NADPH + H(+) [RHEA:15841]
Step 2 of 3: 6-phosphogluconolactonase (EC 3.1.1.31). Genes: pgl (FK530_07165, A0A5C5S1L4)
  6-phospho-D-glucono-1,5-lactone + H2O = 6-phospho-D-gluconate + H(+) [RHEA:12556]
Step 3 of 3: phosphogluconate dehydrogenase (NADP(+)-dependent, decarboxylating) (EC 1.1.1.44). Genes: gndA (FK530_22245, A0A5C5RW94)
  6-phospho-D-gluconate + NADP(+) = D-ribulose 5-phosphate + CO2 + NADPH [RHEA:10116]

Pathway: pentose phosphate pathway (carbohydrate degradation) in Tsukamurella conjunctivitidis.
